# Coenzyme metabolism > biotin biosynthesis > biotin synthase

Organism: Populus trichocarpa
Source: MapMan bin assignment (PLAZA 5.0)

Genes assigned to this bin (2):
- LOC7491770 (biotin synthase, mitochondrial)
- LOC18106950 (biotin synthase, mitochondrial)

Identifier: 7.6.3
Parent bin: Coenzyme metabolism > biotin biosynthesis
